MapMan bin: Multi-process regulation > TOR (Target Of Rapamycin) signalling > TORC complex > regulatory component LST8
Species: Aquilegia oxysepala
Database: MapMan bin assignment (PLAZA 5.0)
Identifier: 27.10.1.3
Parent bin: Multi-process regulation > TOR (Target Of Rapamycin) signalling > TORC complex

Genes assigned to this bin (1):
- Aqoxy2G02127
